Pathway: Riboflavin metabolism - Metallosphaera cuprina
KEGG pathway mcn00740
Organism: Metallosphaera cuprina (Prokaryotes > Archaea > Thermoproteota > Metallosphaera)
The steps and any description are KEGG's general ones. This genome's genes are matched to them by orthology.
Class: Metabolism > Metabolism of cofactors and vitamins

Riboflavin biosynthesis, fungi, GTP => riboflavin/FMN/FAD (module M00911, partly present):
1. GTP => 2,5-Diamino-6-(5-phospho-D-ribosylamino)pyrimidin-4(3H)-one. Reaction R00425. No gene is listed for this step.
2. 2,5-Diamino-6-(5-phospho-D-ribosylamino)pyrimidin-4(3H)-one => 2,5-Diamino-6-(5-phospho-D-ribitylamino)pyrimidin-4(3H)-one. 2,5-Diamino-6-(5-phospho-D-ribosylamino)pyrimidin-4(3H)-one + NADH + H+ <=> 2,5-Diamino-6-(5-phospho-D-ribitylamino)pyrimidin-4(3H)-one + NAD+ (R09375, EC 1.1.1.302). Catalysed by 2,5-diamino-6-(ribosylamino)-4(3H)-pyrimidinone 5'-phosphate reductase: Mcup_0021. Alternatively: 2,5-Diamino-6-(5-phospho-D-ribosylamino)pyrimidin-4(3H)-one + NADPH + H+ <=> 2,5-Diamino-6-(5-phospho-D-ribitylamino)pyrimidin-4(3H)-one + NADP+ (R09376, EC 1.1.1.302). Catalysed by 2,5-diamino-6-(ribosylamino)-4(3H)-pyrimidinone 5'-phosphate reductase: Mcup_0021.
3. 2,5-Diamino-6-(5-phospho-D-ribitylamino)pyrimidin-4(3H)-one => 5-Amino-6-(5'-phospho-D-ribitylamino)uracil. Reaction R09377. No gene is listed for this step.
4. 5-Amino-6-(5'-phospho-D-ribitylamino)uracil => 5-Amino-6-(1-D-ribitylamino)uracil. Reaction R07280. No gene is listed for this step.
5. New starting compound: D-Ribulose 5-phosphate => L-3,4-Dihydroxybutan-2-one 4-phosphate. D-Ribulose 5-phosphate <=> L-3,4-Dihydroxybutan-2-one 4-phosphate + Formate (R07281, EC 4.1.99.12). Catalysed by 3,4-dihydroxy 2-butanone 4-phosphate synthase: Mcup_0045.
6. 5-Amino-6-(1-D-ribitylamino)uracil + L-3,4-Dihydroxybutan-2-one 4-phosphate => 6,7-Dimethyl-8-(D-ribityl)lumazine. 5-Amino-6-(1-D-ribitylamino)uracil + L-3,4-Dihydroxybutan-2-one 4-phosphate <=> 6,7-Dimethyl-8-(D-ribityl)lumazine + 2 H2O + Orthophosphate (R04457, EC 2.5.1.78). Catalysed by 6,7-dimethyl-8-ribityllumazine synthase: Mcup_0047.
7. 6,7-Dimethyl-8-(D-ribityl)lumazine => Riboflavin. 2 6,7-Dimethyl-8-(D-ribityl)lumazine <=> Riboflavin + 5-Amino-6-(1-D-ribitylamino)uracil (R00066, EC 2.5.1.9). Catalysed by riboflavin synthase: Mcup_0046.
8. Riboflavin => FMN. Reaction R00549. No gene is listed for this step.
9. FMN => FAD. ATP + FMN <=> Diphosphate + FAD (R00161, EC 2.7.7.2). Catalysed by FAD synthetase: Mcup_0492.

Further reactions:
- GTP => 2-Amino-5-formylamino-6-(5-phospho-D-ribosylamino)pyrimidin-4(3H)-one. GTP + 3 H2O <=> 2-Amino-5-formylamino-6-(5-phospho-D-ribosylamino)pyrimidin-4(3H)-one + 2 Orthophosphate (R07306, EC 3.5.4.29). Catalysed by GTP cyclohydrolase IIa: Mcup_0048.
- Riboflavin => FMN. CTP + Riboflavin <=> CDP + FMN (R08574, EC 2.7.1.161). Catalysed by riboflavin kinase, archaea type: Mcup_0491.
- Reduced FMN => Dimethylbenzimidazole. Reduced FMN + Oxygen <=> Dimethylbenzimidazole + D-Erythrose 4-phosphate + H2O (R09083, EC 1.13.11.79). Catalysed by 5,6-dimethylbenzimidazole synthase: Mcup_1028.
- Dimethylallyl phosphate + Reduced FMN => Prenylated FMNH2. Dimethylallyl phosphate + Reduced FMN <=> Prenylated FMNH2 + Orthophosphate (R11225, EC 2.5.1.129). Catalysed by flavin prenyltransferase: Mcup_0087.
- Dimethylallyl diphosphate => Dimethylallyl phosphate. Dimethylallyl diphosphate + H2O <=> Dimethylallyl phosphate + Orthophosphate (R12896, EC 3.6.1.-). Catalysed by ADP-ribose diphosphatase: Mcup_1374.
